Organism: Arcanobacterium haemolyticum DSM 20595. Proteins placed by automatic annotation (unreviewed entries).

Member: phosphatidylglycerol--prolipoprotein diacylglyceryl transferase (EC 2.5.1.145). Genes: lgt (Arch_0900, D7BNX6)
  L-cysteinyl-[prolipoprotein] + a 1,2-diacyl-sn-glycero-3-phospho-(1'-sn-glycerol) = an S-1,2-diacyl-sn-glyceryl-L-cysteinyl-[prolipoprotein] + sn-glycerol 1-phosphate + H(+) [RHEA:56712]

Pathway: lipoprotein biosynthesis (diacylglyceryl transfer) (protein modification) in Arcanobacterium haemolyticum DSM 20595.
